# Coenzyme metabolism > chlorophyll metabolism > chlorophyll biosynthesis > magnesium-chelatase complex > component CHLD

Organism: Pisum sativum
Source: MapMan bin assignment (PLAZA 5.0)

Genes assigned to this bin (1):
- Psat0s3604g0040

Identifier: 7.13.1.1.1
Parent bin: Coenzyme metabolism > chlorophyll metabolism > chlorophyll biosynthesis > magnesium-chelatase complex
